# Wnk1
Organism: Mus musculus (translated from human by orthology)
Identifier: P83741
Protein name: Serine/threonine-protein kinase WNK1

Regulation collected from pathway and interaction resources:
- Wnk1 (Serine/threonine-protein kinase WNK1) activates Wnk1 [HINT, Kinexus, NetPath, SIGNOR, SPIKE, iPTMnet; PMID 27712055, 28771350, 18270262, 14681216, 12374799, 17190791, 20936779]
- Wnk3 (Serine/threonine-protein kinase WNK3) activates Wnk1 [HINT, PhosphoSite, SIGNOR, Sparser, iPTMnet; PMID 32707033, 35271311, 18270262, 22032326, 25542968, 34083438]
- Klhl3 (Kelch-like protein 3) inhibits Wnk1 [BioGRID, ELM, HINT, SIGNOR; PMID 29904119, 32790646, 23838290, 23387299, 26286618]
- Akt1 (RAC-alpha serine/threonine-protein kinase) activates Wnk1 [HPRD, Kinexus, PhosphoPoint, PhosphoSite, RLIMS-P, SIGNOR, Wang, iPTMnet, phosphoELM; PMID 14611643, 16081417, 22119528, 21355052]
- Wnk2 activates Wnk1 [HINT, PhosphoSite, SIGNOR, SPIKE, Sparser, iPTMnet; PMID 35271311, 22032326, 20936779]
- Sgk1 (Serine/threonine-protein kinase Sgk1) activates Wnk1 [HPRD, KEGG, Kinexus, NetworKIN, PhosphoSite, iPTMnet, phosphoELM; PMID 16081417, 17570479]
- Atm (Serine-protein kinase ATM) acts on Wnk1 [SPIKE; PMID 17525332]
- Atr acts on Wnk1 [SPIKE; PMID 17478428]
- Klhl2 (Kelch-like protein 2) inhibits Wnk1 [ELM, SIGNOR; PMID 23838290]
- Rps6ka5 (Ribosomal protein S6 kinase alpha-5) acts on Wnk1 [HPRD, Kinexus, PhosphoSite, iPTMnet, phosphoELM; PMID 16081417]
- Signalling regulators without a cited paper, each acts on Wnk1: Mtor [HPRD, PhosphoSite, iPTMnet, phosphoELM]; Pdk1 [HPRD, PhosphoSite, phosphoELM]
- Signalling regulators without a cited paper, each activates Wnk1: Pak4 [PhosphoNetworks, Wang]
- Ar (Androgen receptor) regulates transcription of Wnk1 [HTRIdb; PMID 20610535]
- Foxp3 (Forkhead box protein P3) regulates transcription of Wnk1 [HTRIdb; PMID 20554955]
- Tp73 (Tumor protein p73) regulates transcription of Wnk1 [HTRIdb; PMID 21245298]
- Phosphorylation at Thr58 by Akt1 [HPRD, KEA, PhosphoSite, RLIMS-P, SIGNOR, phosphoELM; PMID 16081417, 21355052]; Sgk1 [HPRD, KEA, PhosphoSite, phosphoELM; PMID 16081417, 17570479]; Rps6ka5 [HPRD, KEA, PhosphoSite, phosphoELM; PMID 16081417]; Pdk1 [HPRD, PhosphoSite, phosphoELM]
- Phosphorylation at Ser382 by Wnk1 [KEA, PhosphoSite, RLIMS-P, SIGNOR, Sparser; PMID 18270262, 12374799, 17190791, 22032326]; Wnk2 [SIGNOR; PMID 22032326]; Wnk3 [PhosphoSite, SIGNOR, Sparser; PMID 22032326]; Wnk2 [PhosphoSite, SIGNOR, Sparser; PMID 22032326]
- Phosphorylation at Ser2027 by Mtor [PhosphoSite]
- Phosphorylation at Ser2292 by Mtor [HPRD, PhosphoSite, phosphoELM]
- Binding partners, no direction known: Atxn1 [HPRD, SPIKE; PMID 16713569]; Bag3 [SPIKE; PMID 20936779]; Cops5 [SPIKE; PMID 20936779]; Csde1 [SPIKE; PMID 20936779]; Flnc [SPIKE; PMID 20936779]; Map2k1 [SPIKE; PMID 20936779]; Mtatp8 [SPIKE; PMID 20936779]; Prkar1a [SPIKE; PMID 20936779]; Prkar1b [HINT, SPIKE; PMID 33961781, 20936779]; Ranbp9 [SPIKE; PMID 20936779]; Tnrc6a [SPIKE; PMID 20936779]; Tsc22d1 [SPIKE; PMID 20936779]; Ywhae [HINT, IntAct, SPIKE; PMID 35271311, 20936779, 36931259]; Ywhaz [HINT, IntAct, SPIKE; PMID 35271311, 20936779]